Organism: Mus musculus (translated from human by orthology)
Evidence: text mining, prediction, high-throughput screens or automatic expansion of pathway diagrams; not curated as such by hand

Text-mined or predicted regulation:
Fos (Protein c-Fos) regulates transcription of [this gene product] [ENCODE-proximal, PAZAR, DoRothEA confidence D; PMID 20139302]
Transcription factors without a cited paper, each regulates transcription of [this gene product]: Cebpa, Ctcf, Esr1, Ets1, Hnf4a, Tfap2c [PAZAR, DoRothEA confidence D]; Cebpz, Irf3, Relb [ReMap, DoRothEA confidence D]; Sp1 [ENCODE-proximal]; Tead2 [JASPAR, ReMap, DoRothEA confidence C]

Target: Dnajb5
Identifier: A2AG30